Organism: Microbacter sp. GSS18, genome GCA_029319145.1 (Bacteroidota); 10 of 11 orthologous groups of one pathway present.

- Cdd, Cytidine deaminase (COG0295; EC 3.5.4.5): P0L94_09225 (WES66245.1, 145 aa)
- SsnA, Cytosine deaminase (COG0402; EC 3.5.4.1): P0L94_10070 (WES62805.1, 455 aa), P0L94_10150 (WES62821.1, 458 aa), P0L94_11665 (WES63112.1, 485 aa), P0L94_11670 (WES63113.1, 401 aa), P0L94_14770 (WES63719.1, 452 aa), P0L94_16950 (WES64141.1, 446 aa)
- Upp, Uracil phosphoribosyltransferase (COG0035; EC 2.4.2.9): P0L94_17500 (WES64247.1, 210 aa)
- PyrR, Uracil phosphoribosyltransferase (COG2065; EC 2.4.2.9): P0L94_05195 (WES65463.1, 176 aa)
- Udk, Uridine kinase (COG0572; EC 2.7.1.48): P0L94_04085 (WES65256.1, 197 aa)
- DeoA, Thymidine phosphorylase (COG0213; EC 2.4.2.4): P0L94_09220 (WES66244.1, 430 aa)
- NrdB, Ribonucleotide reductase beta subunit (COG0208; EC 1.17.4.1): P0L94_02025 (WES64859.1, 325 aa)
- NrdA, Ribonucleotide reductase alpha subunit (COG0209; EC 1.17.4.1): P0L94_02020 (WES64858.1, 718 aa)
- Tdk, Thymidine kinase (COG1435; EC 2.7.1.21): P0L94_01270 (WES64714.1, 217 aa)
- URH1, Pyrimidine-specific ribonucleoside hydrolase (COG1957; EC 3.2.2.8): P0L94_07990 (WES66003.1, 301 aa), P0L94_11515 (WES63082.1, 352 aa), P0L94_13625 (WES63497.1, 319 aa)
Not found in this genome: Udp (COG2820)

Pathway or system: Pyrimidine salvage.
